Isopentenyl diphosphate biosynthesis via mevalonate pathway in Obba rivulosa

Class: Isoprenoid biosynthesis. Proteins placed by automatic annotation (unreviewed entries).

Sub-pathway: isopentenyl diphosphate from (R)-mevalonate
Step 1 of 3: mevalonate kinase (EC 2.7.1.36). Genes: OBBRIDRAFT_816571 (A0A8E2J611)
  (R)-mevalonate + ATP = (R)-5-phosphomevalonate + ADP + H(+) [RHEA:17065]
Step 2 of 3: phosphomevalonate kinase (EC 2.7.4.2). Genes: OBBRIDRAFT_814923 (A0A8E2APM0)
  (R)-5-phosphomevalonate + ATP = (R)-5-diphosphomevalonate + ADP [RHEA:16341]
Step 3 of 3: diphosphomevalonate decarboxylase (EC 4.1.1.33). Genes: OBBRIDRAFT_839885 (A0A8E2AKY7)
  (R)-5-diphosphomevalonate + ATP = isopentenyl diphosphate + ADP + CO2 + phosphate [RHEA:23732]
